MapMan bin: Vesicle trafficking > post-Golgi trafficking > target membrane fusion
Species: Sequoiadendron giganteum
Database: MapMan bin assignment (PLAZA 5.0)
Identifier: 22.3.5
Parent bin: Vesicle trafficking > post-Golgi trafficking
Child terms with annotated genes: Vesicle trafficking > post-Golgi trafficking > target membrane fusion > membrane fusion complexes (41); Vesicle trafficking > post-Golgi trafficking > target membrane fusion > regulation (10)

Vesicle trafficking > post-Golgi trafficking > target membrane fusion > membrane fusion complexes (41):
SEGI_01762, SEGI_14664, SEGI_13325, SEGI_34611, SEGI_33234, SEGI_14835, SEGI_01703, SEGI_35882, SEGI_05113, SEGI_27879, SEGI_06627, SEGI_04853, SEGI_19818, SEGI_28953, SEGI_35709, SEGI_01035, SEGI_09986, SEGI_08171, SEGI_02362, SEGI_12193, SEGI_05986, SEGI_07065, SEGI_19070, SEGI_03224, SEGI_38022,
SEGI_31890, SEGI_12220, SEGI_01821, SEGI_22729, SEGI_05030, SEGI_07371, SEGI_19720, SEGI_30609, SEGI_38037, SEGI_20197, SEGI_15123, SEGI_26778, SEGI_33430, SEGI_39480, SEGI_39968, SEGI_40073

Vesicle trafficking > post-Golgi trafficking > target membrane fusion > regulation (10):
SEGI_30655, SEGI_19582, SEGI_04178, SEGI_12329, SEGI_05933, SEGI_23098, SEGI_37710, SEGI_01188, SEGI_14952, SEGI_33924
